MapMan bin: Protein homeostasis > protein quality control > smallHsp holdase chaperone activities > class-C-VI protein
Species: Musa acuminata
Database: MapMan bin assignment (PLAZA 5.0)
Identifier: 19.1.8.6
Parent bin: Protein homeostasis > protein quality control > smallHsp holdase chaperone activities

Genes assigned to this bin (2):
- Ma08_g03540
- Ma09_g25180
